RNA polymerase in Natranaeroarchaeum sulfidigenes AArc-S

Genome GCF_017094485.1 (Euryarchaeota); 10 of 16 orthologous groups present.

- RpoA, DNA-directed RNA polymerase, alpha subunit/40 kD subunit (COG0202): AArcS_RS03370 (WP_238479014.1, 248 aa)
- RpoB, DNA-directed RNA polymerase, beta subunit/140 kD subunit (COG0085): AArcS_RS14195 (WP_238478074.1, 522 aa), AArcS_RS14200 (WP_238478075.1, 610 aa)
- RpoC, DNA-directed RNA polymerase, beta' subunit/160 kD subunit (COG0086): AArcS_RS14205 (WP_238478076.1, 980 aa), AArcS_RS14210 (WP_238480019.1, 395 aa)
- RpoF, DNA-directed RNA polymerase, subunit F (COG1460): AArcS_RS07485 (WP_238479860.1, 118 aa)
- RpoZ, DNA-directed RNA polymerase, subunit K/omega (COG1758): AArcS_RS03340 (WP_238479009.1, 58 aa)
- RPB5, DNA-directed RNA polymerase, subunit H, RpoH/RPB5 (COG2012): AArcS_RS14190 (WP_238478073.1, 75 aa)
- RPB7, DNA-directed RNA polymerase, subunit E'/Rpb7 (COG1095): AArcS_RS12440 (WP_238477740.1, 190 aa)
- RPB9, DNA-directed RNA polymerase, subunit M/Transcription elongation factor TFIIS (COG1594): AArcS_RS01365 (WP_238478636.1, 109 aa), AArcS_RS04885 (WP_238479353.1, 105 aa), AArcS_RS12190 (WP_238477692.1, 103 aa)
- RPB11, DNA-directed RNA polymerase, subunit L/RPAC2 (COG1761): AArcS_RS06940 (WP_238479756.1, 94 aa)
- RPC10, DNA-directed RNA polymerase, subunit RPC12/RpoP, contains C4-type Zn-finger (COG1996): AArcS_RS09820 (WP_066378269.1, 44 aa)
Not found in this genome: RpoD (COG0568), RpoE (COG1595), RpoE (COG3343), RpoEps (COG5503), RpoN (COG1508), FliA (COG1191)
